# Selenocompound metabolism - Achromobacter spanius
KEGG pathway asw00450
Organism: Achromobacter spanius (Prokaryotes > Bacteria > Betaproteobacteria > Achromobacter)
Genes are placed on KEGG's reference pathway by orthology. The organism may not use every step.
Class: Metabolism > Metabolism of other amino acids

## Reactions
  Hydrogen selenide => Selenophosphoric acid. ATP + Hydrogen selenide + H2O <=> AMP + Selenophosphoric acid + Orthophosphate (R03595, EC 2.7.9.3). Catalysed by selenide, water dikinase: CVS48_04285.
  L-Seryl-tRNA(Sec) + Selenophosphoric acid => L-Selenocysteinyl-tRNA(Sec). L-Seryl-tRNA(Sec) + Selenophosphoric acid <=> L-Selenocysteinyl-tRNA(Sec) + Orthophosphate (R08219, EC 2.9.1.1). Catalysed by L-seryl-tRNA(Ser) seleniumtransferase: CVS48_04305.
  Selenate => Adenylyl selenate. ATP + Selenate <=> Diphosphate + Adenylyl selenate (R04929, EC 2.7.7.4). Catalysed by sulfate adenylyltransferase subunit 1: CVS48_27370; sulfate adenylyltransferase subunit 2: CVS48_27375.
  L-Selenocystathionine => Selenohomocysteine. L-Selenocystathionine + H2O <=> Selenohomocysteine + Ammonia + Pyruvate (R04941, EC 4.4.1.13). Catalysed by cysteine-S-conjugate beta-lyase: metC (CVS48_05475), metC (CVS48_17910).
  Selenohomocysteine => L-Selenomethionine. Selenohomocysteine + 5-Methyltetrahydropteroyltri-L-glutamate <=> L-Selenomethionine + Tetrahydropteroyltri-L-glutamate (R09365, EC 2.1.1.13, 2.1.1.14). Catalysed by 5-methyltetrahydrofolate--homocysteine methyltransferase: CVS48_03680; 5-methyltetrahydropteroyltriglutamate--homocysteine methyltransferase: CVS48_20915, CVS48_26830.
  L-Selenomethionine => Methaneselenol. L-Selenomethionine + H2O <=> Methaneselenol + Ammonia + 2-Oxobutanoate (R04770, EC 4.4.1.11). Catalysed by methionine-gamma-lyase: CVS48_20660.
  L-Selenomethionine => Selenomethionyl-tRNA(Met). ATP + L-Selenomethionine + tRNA(Met) <=> AMP + Diphosphate + Selenomethionyl-tRNA(Met) (R04773, EC 6.1.1.10). Catalysed by methionyl-tRNA synthetase: metG (CVS48_10510).
  Selenite => Hydrogen selenide. Hydrogen selenide + 3 NADP+ + 3 H2O <=> Selenite + 3 NADPH + 5 H+ (R03596, EC 1.8.1.9). Catalysed by thioredoxin reductase (NADPH): trxB (CVS48_00260).
  Methylselenic acid => Methaneselenol. 2 NADPH + 2 H+ + Methylselenic acid <=> 2 NADP+ + 2 H2O + Methaneselenol (R09372, EC 1.8.1.9). Catalysed by thioredoxin reductase (NADPH): trxB.
